Nitrate reduction (assimilation) in Glaciimonas immobilis

Class: Nitrogen metabolism. Proteins placed by automatic annotation (unreviewed entries).

Other members. Genes: HNR39_001993 (A0A840RT01)
